A KEGG organism pathway
Organism: Microvirga lotononidis (Prokaryotes > Bacteria > Alphaproteobacteria > Microvirga)
Derived from the reference map by orthology, which does not show that the pathway is active here.

## Reaction sequence 1
1) Pyruvate => (S)-2-Acetolactate. (S)-2-Acetolactate + CO2 <=> 2 Pyruvate (R00226, EC 2.2.1.6). Catalysed by acetolactate synthase I/II/III large subunit: U0023_28250, U0023_01655, U0023_06565; acetolactate synthase I/III small subunit: ilvN (U0023_01645).
2) (S)-2-Acetolactate <=> 3-Hydroxy-3-methyl-2-oxobutanoic acid (R05071, EC 1.1.1.86). Catalysed by ketol-acid reductoisomerase: ilvC (U0023_01635).
3) 3-Hydroxy-3-methyl-2-oxobutanoic acid <=> (R)-2,3-Dihydroxy-3-methylbutanoate. (R)-2,3-Dihydroxy-3-methylbutanoate + NADP+ <=> 3-Hydroxy-3-methyl-2-oxobutanoic acid + NADPH + H+ (R04440, EC 1.1.1.86). Catalysed by ketol-acid reductoisomerase: ilvC.
  Alternative to steps 2-3: (S)-2-Acetolactate => (R)-2,3-Dihydroxy-3-methylbutanoate. (R)-2,3-Dihydroxy-3-methylbutanoate + NADP+ <=> (S)-2-Acetolactate + NADPH + H+ (R04439, EC 1.1.1.86). Catalysed by ketol-acid reductoisomerase: ilvC.
4) (R)-2,3-Dihydroxy-3-methylbutanoate => 3-Methyl-2-oxobutanoic acid. (R)-2,3-Dihydroxy-3-methylbutanoate <=> 3-Methyl-2-oxobutanoic acid + H2O (R04441, EC 4.2.1.9). Catalysed by dihydroxy-acid dehydratase: ilvD (U0023_02740), ilvD (U0023_18030).
5) 3-Methyl-2-oxobutanoic acid => L-Valine. L-Valine + 2-Oxoglutarate <=> 3-Methyl-2-oxobutanoic acid + L-Glutamate (R01214, EC 2.6.1.42). Catalysed by branched-chain amino acid aminotransferase: U0023_13685, U0023_15820.
6) New starting compound: 2-Oxobutanoate => (S)-2-Aceto-2-hydroxybutanoate. Pyruvate + 2-Oxobutanoate <=> (S)-2-Aceto-2-hydroxybutanoate + CO2 (R08648, EC 2.2.1.6). Catalysed by acetolactate synthase I/II/III large subunit: U0023_28250, U0023_01655, U0023_06565; acetolactate synthase I/III small subunit: ilvN.
7) (S)-2-Aceto-2-hydroxybutanoate <=> (R)-3-Hydroxy-3-methyl-2-oxopentanoate (R05069, EC 1.1.1.86). Catalysed by ketol-acid reductoisomerase: ilvC.
8) (R)-3-Hydroxy-3-methyl-2-oxopentanoate <=> (R)-2,3-Dihydroxy-3-methylpentanoate. (R)-2,3-Dihydroxy-3-methylpentanoate + NADP+ <=> (R)-3-Hydroxy-3-methyl-2-oxopentanoate + NADPH + H+ (R05068, EC 1.1.1.86). Catalysed by ketol-acid reductoisomerase: ilvC.
9) (R)-2,3-Dihydroxy-3-methylpentanoate => (S)-3-Methyl-2-oxopentanoic acid. (R)-2,3-Dihydroxy-3-methylpentanoate <=> (S)-3-Methyl-2-oxopentanoic acid + H2O (R05070, EC 4.2.1.9). Catalysed by dihydroxy-acid dehydratase: ilvD.
10) (S)-3-Methyl-2-oxopentanoic acid => L-Isoleucine. L-Isoleucine + 2-Oxoglutarate <=> (S)-3-Methyl-2-oxopentanoic acid + L-Glutamate (R02199, EC 2.6.1.42). Catalysed by branched-chain amino acid aminotransferase: U0023_13685, U0023_15820.

## Reaction sequence 2
1) 3-Methyl-2-oxobutanoic acid + Acetyl-CoA => alpha-Isopropylmalate. alpha-Isopropylmalate + CoA <=> Acetyl-CoA + 3-Methyl-2-oxobutanoic acid + H2O (R01213, EC 2.3.3.13). Catalysed by 2-isopropylmalate synthase: U0023_01580, cimA (U0023_16435).
2) alpha-Isopropylmalate <=> (2R,3S)-3-Isopropylmalate. alpha-Isopropylmalate <=> 2-Isopropylmaleate + H2O (R03968, EC 4.2.1.33). Catalysed by 3-isopropylmalate/(R)-2-methylmalate dehydratase large subunit: leuC (U0023_08955); 3-isopropylmalate/(R)-2-methylmalate dehydratase small subunit: leuD (U0023_08975). Then: (2R,3S)-3-Isopropylmalate <=> 2-Isopropylmaleate + H2O (R04001, EC 4.2.1.33). Catalysed by 3-isopropylmalate/(R)-2-methylmalate dehydratase large subunit: leuC; 3-isopropylmalate/(R)-2-methylmalate dehydratase small subunit: leuD.
3) (2R,3S)-3-Isopropylmalate => 4-Methyl-2-oxopentanoate. (2R,3S)-3-Isopropylmalate + NAD+ <=> (2S)-2-Isopropyl-3-oxosuccinate + NADH + H+ (R04426, EC 1.1.1.85). Catalysed by 3-isopropylmalate dehydrogenase: leuB (U0023_09005). Then: 4-Methyl-2-oxopentanoate + CO2 <=> (2S)-2-Isopropyl-3-oxosuccinate (R01652). Non-enzymatic.

## Reaction sequence 3 (genes listed for only part of it)
1) Pyruvate => (R)-2-Methylmalate. Reaction R07399. No gene is listed for this step.
2) (R)-2-Methylmalate => 2-Methylmaleate. (R)-2-Methylmalate <=> 2-Methylmaleate + H2O (R03896, EC 4.2.1.35). Catalysed by 3-isopropylmalate/(R)-2-methylmalate dehydratase large subunit: leuC; 3-isopropylmalate/(R)-2-methylmalate dehydratase small subunit: leuD.
3) 2-Methylmaleate => D-erythro-3-Methylmalate. 2-Methylmaleate + H2O <=> D-erythro-3-Methylmalate (R03898, EC 4.2.1.35). Catalysed by 3-isopropylmalate/(R)-2-methylmalate dehydratase large subunit: leuC; 3-isopropylmalate/(R)-2-methylmalate dehydratase small subunit: leuD.
4) D-erythro-3-Methylmalate => 2-Oxobutanoate. 2-Oxobutanoate + CO2 + NADH + H+ <=> D-erythro-3-Methylmalate + NAD+ (R00994, EC 1.1.1.85). Catalysed by 3-isopropylmalate dehydrogenase: leuB.

## Further reactions
  L-Threonine => 2-Oxobutanoate. L-Threonine <=> 2-Oxobutanoate + Ammonia (R00996, EC 4.3.1.19). Catalysed by threonine dehydratase: U0023_20830, U0023_21405, ilvA (U0023_34105), U0023_01255, U0023_09045.
  L-Leucine <=> 4-Methyl-2-oxopentanoate. L-Leucine + 2-Oxoglutarate <=> 4-Methyl-2-oxopentanoate + L-Glutamate (R01090, EC 2.6.1.42). Catalysed by branched-chain amino acid aminotransferase: U0023_13685, U0023_15820.

This pathway is Valine, leucine and isoleucine biosynthesis - Microvirga lotononidis.
KEGG pathway mld00290
Class: Metabolism > Amino acid metabolism

## Modules complete in this genome
  Valine/isoleucine biosynthesis, pyruvate => valine / 2-oxobutanoate => isoleucine (M00019)
  Isoleucine biosynthesis, threonine => 2-oxobutanoate => isoleucine (M00570)
  Leucine biosynthesis, 2-oxoisovalerate => 2-oxoisocaproate (M00432)
